Cell cycle organisation > cytokinesis > phragmoplast microtubule organization > microtubule plus-end-tracking protein (EB1)
Lolium perenne, MapMan bin assignment (PLAZA 5.0)

Identifier: 13.4.3.1
Parent bin: Cell cycle organisation > cytokinesis > phragmoplast microtubule organization

Genes assigned to this bin (2):
- V3.Lp_chr1_0G9288
- V3.Lp_chr2_0G22572
